Organism: Eleutherodactylus coqui. Proteins placed by automatic annotation (unreviewed entries).

Other members. Genes: GDO78_006911 (A0A8J6KBE9)

Pathway: guanine degradation (purine metabolism) in Eleutherodactylus coqui.
